A KEGG organism pathway
Organism: Tachysurus fulvidraco (yellow catfish) (Eukaryotes > Animals > Fishes > Siluriformes)
The steps and any description are KEGG's general ones. This genome's genes are matched to them by orthology.

## Reaction sequence 1
1. L-Glutamate => gamma-L-Glutamyl-L-cysteine. ATP + L-Glutamate + L-Cysteine <=> ADP + Orthophosphate + gamma-L-Glutamyl-L-cysteine (R00894, EC 6.3.2.2). Catalysed by glutamate---cysteine ligase catalytic subunit: gclc (113655362); glutamate---cysteine ligase regulatory subunit: gclm (113655728).
2. gamma-L-Glutamyl-L-cysteine => Glutathione. ATP + gamma-L-Glutamyl-L-cysteine + Glycine <=> ADP + Orthophosphate + Glutathione (R00497, EC 6.3.2.3). Catalysed by glutathione synthase: gss (113641979).

## Further reactions
* gamma-L-Glutamyl-L-cysteine => L-Cysteine + 5-Oxoproline. gamma-L-Glutamyl-L-cysteine <=> 5-Oxoproline + L-Cysteine (R02743, EC 4.3.2.9). Catalysed by gamma-glutamylcyclotransferase: ggcta (113661467).
* 5-Oxoproline => L-Glutamate. ATP + 5-Oxoproline + 2 H2O <=> ADP + Orthophosphate + L-Glutamate (R00251, EC 3.5.2.9). Catalysed by 5-oxoprolinase (ATP-hydrolysing): oplah (113662215).
* Glutathione => Glutathione disulfide. Hydrogen peroxide + 2 Glutathione <=> Glutathione disulfide + 2 H2O (R00274, EC 1.11.1.9). Catalysed by glutathione peroxidase: gpx9 (113634082), gpx7 (113638588), gpx8 (113638857), gpx1b (113643147), gpx1a (113648572), gpx3 (113653712), gpx2 (113659517).
* Glutathione => Cys-Gly + L-Glutamate. Glutathione + H2O <=> Cys-Gly + L-Glutamate (R00494, EC 3.4.19.13). Catalysed by gamma-glutamyltranspeptidase / glutathione hydrolase: si:ch73-337l15.2 (113637557), 113651814, 113657872; gamma-glutamyltranspeptidase / glutathione hydrolase / leukotriene-C4 hydrolase: 113638869, ggt5a (113638872), 113638876, ggt1b (113639304), ggt5b (113639305).
* Cys-Gly => Glycine + L-Cysteine. Cys-Gly + H2O <=> L-Cysteine + Glycine (R00899, EC 3.4.11.1, 3.4.11.2). Catalysed by leucyl aminopeptidase: zgc:152830 (113645723); aminopeptidase N: anpepb.1 (113651933), anpepa (113654188); cytosol aminopeptidase: lap3 (113660646).
* Glutathione + L-Amino acid => (5-L-Glutamyl)-L-amino acid + Cys-Gly. Glutathione + L-Amino acid <=> Cys-Gly + (5-L-Glutamyl)-L-amino acid (R01262, EC 2.3.2.2). Catalysed by gamma-glutamyltranspeptidase / glutathione hydrolase: si:ch73-337l15.2, 113651814, 113657872; gamma-glutamyltranspeptidase / glutathione hydrolase / leukotriene-C4 hydrolase: 113638869, ggt5a, 113638876, ggt1b, ggt5b.
* (5-L-Glutamyl)-L-amino acid <=> 5-Oxoproline + L-Amino acid (R03749, EC 4.3.2.9). Catalysed by gamma-glutamylcyclotransferase: ggcta.
* Glutathione => Glutathione disulfide. Insulin + 2 Glutathione <=> Reduced insulin + Glutathione disulfide (R02824, EC 1.8.4.2). Catalysed by protein-disulfide reductase (glutathione): txndc12 (113649142).
* Glutathione => Glutathione disulfide. Lipid hydroperoxide + 2 Glutathione <=> Lipid + Glutathione disulfide + 2 H2O (R03167, EC 1.11.1.12). Catalysed by phospholipid-hydroperoxide glutathione peroxidase: gpx4b (113645121).
* RX + Glutathione => R-S-Glutathione. RX + Glutathione <=> Halide + R-S-Glutathione (R03522, EC 2.5.1.18). Catalysed by glutathione S-transferase: gstt1b (113634528), 113636306, 113636307, 113645918, gstr (113647373), mgst3a (113648087), gstt2 (113648164), gsta.1 (113655226), mgst3b (113655345), 113656072; glutathione S-transferase kappa 1: gstk1 (113659063); glutathione S-transferase P: 113654973; glutathione transferase: lancl1 (113649023).
* R-S-Glutathione => R-S-Cysteinylglycine + L-Glutamate. R-S-Glutathione + H2O <=> R-S-Cysteinylglycine + L-Glutamate (R03916, EC 2.3.2.2). Catalysed by gamma-glutamyltranspeptidase / glutathione hydrolase: si:ch73-337l15.2, 113651814, 113657872; gamma-glutamyltranspeptidase / glutathione hydrolase / leukotriene-C4 hydrolase: 113638869, ggt5a, 113638876, ggt1b, ggt5b.
* R-S-Cysteinylglycine => S-Substituted L-cysteine + Glycine. R-S-Cysteinylglycine + H2O <=> S-Substituted L-cysteine + Glycine (R04951, EC 3.4.11.1, 3.4.11.2). Catalysed by leucyl aminopeptidase: zgc:152830; aminopeptidase N: anpepb.1, anpepa; cytosol aminopeptidase: lap3.
* S-Substituted L-cysteine + Acetyl-CoA => S-Substituted N-acetyl-L-cysteine. Acetyl-CoA + S-Substituted L-cysteine <=> CoA + S-Substituted N-acetyl-L-cysteine (R04950, EC 2.3.1.80). Catalysed by N-acetyltransferase 8: nat8l2 (113642683), nat8 (113644995).
* Glutathione => Glutathione disulfide. Protein dithiol + Glutathione disulfide <=> Protein disulfide + 2 Glutathione (R03915, EC 1.8.4.2). Catalysed by protein-disulfide reductase (glutathione): txndc12.
* Glutathione <=> Cys-Gly + 5-Oxoproline (R11861, EC 4.3.2.7). Catalysed by glutathione-specific gamma-glutamylcyclotransferase: chac2 (113638942), chac1 (113658038).
* Glutathione => Glutathione disulfide. 2 Glutathione + ROOH <=> Glutathione disulfide + H2O + ROH (R12578, EC 1.11.1.27). Catalysed by peroxiredoxin 6: prdx6 (113658712), 113662253.
* Spermidine => Spermine. S-Adenosylmethioninamine + Spermidine <=> 5'-Methylthioadenosine + Spermine (R02869, EC 2.5.1.22). Catalysed by spermine synthase: sms (113649691).
* Tryparedoxin => Tryparedoxin disulfide. 2'-Deoxyribonucleoside diphosphate + Tryparedoxin disulfide + H2O <=> Ribonucleoside diphosphate + Tryparedoxin (R08363, EC 1.17.4.1). Catalysed by ribonucleoside-diphosphate reductase subunit M1: rrm1 (113649147); ribonucleoside-diphosphate reductase subunit M2: 113655695, rrm2b (113661539).
* Trypanothione => Trypanothione disulfide. 2'-Deoxyribonucleoside diphosphate + Trypanothione disulfide + H2O <=> Ribonucleoside diphosphate + Trypanothione (R08364, EC 1.17.4.1). Catalysed by ribonucleoside-diphosphate reductase subunit M1: rrm1; ribonucleoside-diphosphate reductase subunit M2: 113655695, rrm2b.
* NADP+ => NADPH. Isocitrate + NADP+ <=> 2-Oxoglutarate + CO2 + NADPH + H+ (R00267, EC 1.1.1.42). Catalysed by isocitrate dehydrogenase: idh1 (113641031), idh2 (113660922).
* NADP+ => NADPH. 6-Phospho-D-gluconate + NADP+ <=> D-Ribulose 5-phosphate + CO2 + NADPH + H+ (R01528, EC 1.1.1.44). Catalysed by 6-phosphogluconate dehydrogenase: pgd (113658243).
* NADP+ => NADPH. beta-D-Glucose 6-phosphate + NADP+ <=> D-Glucono-1,5-lactone 6-phosphate + NADPH + H+ (R02736, EC 1.1.1.363, 1.1.1.49). Catalysed by glucose-6-phosphate 1-dehydrogenase: 113641674, 113658284.
* L-Ornithine => Putrescine. L-Ornithine <=> Putrescine + CO2 (R00670, EC 4.1.1.17). Catalysed by ornithine decarboxylase: 113659677, 113659678, 113659703.
* Putrescine => Spermidine. S-Adenosylmethioninamine + Putrescine <=> 5'-Methylthioadenosine + Spermidine (R01920, EC 2.5.1.16). Catalysed by spermidine synthase: srm (113658367).
* Cadaverine => Aminopropylcadaverine. S-Adenosylmethioninamine + Cadaverine <=> 5'-Methylthioadenosine + Aminopropylcadaverine (R08359, EC 2.5.1.16). Catalysed by spermidine synthase: srm.

## Compounds on the reference map, across all species
NADPH; NADP+; Acetyl-CoA; L-Glutamate; Glycine; Glutathione; Ascorbate; L-Ornithine; L-Cysteine; Glutathione disulfide; Putrescine; L-Amino acid; Spermidine; gamma-L-Glutamyl-L-cysteine; Spermine; RX; Cys-Gly; Cadaverine; 5-Oxoproline; Trypanothione; R-S-Glutathione; Trypanothione disulfide; Bis-gamma-glutamylcystine; (5-L-Glutamyl)-L-amino acid; Dehydroascorbate; S-Substituted L-cysteine; S-Substituted N-acetyl-L-cysteine; R-S-Cysteinylglycine; Glutathionylspermidine; Glutathionylspermine; Bis(glutathionyl)spermine; Bis(glutathionyl)spermine disulfide; Aminopropylcadaverine; Glutathionylaminopropylcadaverine; Homotrypanothione; Homotrypanothione disulfide; Tryparedoxin; Tryparedoxin disulfide

The pathway described above: Glutathione metabolism - Tachysurus fulvidraco (yellow catfish)
KEGG pathway tfd00480
Class: Metabolism > Metabolism of other amino acids

## Modules complete in this genome
* Glutathione biosynthesis, glutamate => glutathione (M00118)

## Related pathways
* Arginine biosynthesis; Alanine, aspartate and glutamate metabolism; Cysteine and methionine metabolism; Taurine and hypotaurine metabolism
